Pathway: Novobiocin biosynthesis - Pantoea jilinensis
KEGG pathway pji00401
Organism: Pantoea jilinensis (Prokaryotes > Bacteria > Enterobacteria > Pantoea)
Genes are placed on KEGG's reference pathway by orthology. The organism may not use every step.
Only part of this genome's gene assignments is listed here.
Class: Metabolism > Biosynthesis of other secondary metabolites

Reactions:
  L-Tyrosine <=> 3-(4-Hydroxyphenyl)pyruvate. L-Tyrosine + 2-Oxoglutarate <=> 3-(4-Hydroxyphenyl)pyruvate + L-Glutamate (R00734, EC 2.6.1.1, 2.6.1.57, 2.6.1.9). Catalysed by aspartate aminotransferase: KTJ90_12695; histidinol-phosphate aminotransferase: hisC (KTJ90_06715); aromatic-amino-acid transaminase: KTJ90_17685.
  Prephenate => 3-(4-Hydroxyphenyl)pyruvate. Prephenate + NAD+ <=> 3-(4-Hydroxyphenyl)pyruvate + CO2 + NADH + H+ (R01728, EC 1.3.1.12). Catalysed by chorismate mutase / prephenate dehydrogenase: tyrA (KTJ90_04380).
